A KEGG organism pathway
Organism: Psychrobacillus psychrodurans (Prokaryotes > Bacteria > Bacilli > Psychrobacillus)
Derived from the reference map by orthology, which does not show that the pathway is active here.

Interactions and regulation (reference wiring, genes placed by orthology):
  Key: -> activation, -| inhibition, => induced expression, =| repressed expression, --- binding, -+- dissociation, ..> indirect effect, -/- lost interaction, ... state change.
  Orthophosphate is linked to pnpS (relation type not given)
  pnpS -> ACQCPR_12230 [phoB1] (phosphorylation)
  ACQCPR_04710 [degS] -> ACQCPR_04715 [degU] (phosphorylation)
  Bacitracin/Ramoplanin A2/Vancomycin is linked to ACQCPR_01295 [liaS] (relation type not given)
  ACQCPR_01295 [liaS] -> ACQCPR_01290 [liaR] (phosphorylation)
  ACQCPR_01290 [liaR] => ACQCPR_01310 [liaI]; ACQCPR_01295 [liaS]; ACQCPR_01290 [liaR]
  ACQCPR_00630 [desK] -> ACQCPR_00625 [desR] (phosphorylation)
  ACQCPR_00625 [desR] => ACQCPR_00635 [FAD6]
  Oxygen is linked to ACQCPR_07630 [resE] (relation type not given)
  ACQCPR_07630 [resE] -> ACQCPR_07625 [resD] (phosphorylation)
  ACQCPR_07625 [resD] => ACQCPR_05820 [COX15]
  walK -> yycF (phosphorylation)
  Oxygen is linked to ACQCPR_08225 [nreB] (relation type not given)
  ACQCPR_08225 [nreB] -> ACQCPR_08230 [nreC] (phosphorylation)
  ACQCPR_08230 [nreC] => ACQCPR_08220 [nreA]; ACQCPR_08225 [nreB]; ACQCPR_08230 [nreC]; ACQCPR_08200 [narG]; narH; narJ; narI
  Bacitracin is linked to ACQCPR_19100 [bceS] (relation type not given)
  ACQCPR_19100 [bceS] -> ACQCPR_19105 [bceR] (phosphorylation)
  ACQCPR_19105 [bceR] => ACQCPR_02465 [bceA]/ACQCPR_18720 [bceA]/ACQCPR_19095 [bceA]; ACQCPR_02470 [bceB]/ACQCPR_18715 [bceB]/ACQCPR_19090 [bceB]
  ACQCPR_02455 [braS] -> ACQCPR_02460 [braR] (phosphorylation)
  ACQCPR_02460 [braR] => ACQCPR_02465 [bceA]/ACQCPR_18720 [bceA]/ACQCPR_19095 [bceA]; ACQCPR_02470 [bceB]/ACQCPR_18715 [bceB]/ACQCPR_19090 [bceB]
  the complex of ACQCPR_06580 [cheA] + ACQCPR_01115 [mcp] group (ACQCPR_01115 [mcp], ACQCPR_01165 [mcp], ACQCPR_01230 [mcp], ACQCPR_02085 [mcp], ACQCPR_02650 [mcp], ACQCPR_03485 [mcp], ACQCPR_04585 [mcp], ACQCPR_04890 [mcp], ACQCPR_04895 [mcp], ACQCPR_04900 [mcp], ACQCPR_04960 [mcp], ACQCPR_08610 [mcp], ACQCPR_08830 [mcp], ACQCPR_09590 [mcp], ACQCPR_10090 [mcp], ACQCPR_12110 [mcp], ACQCPR_15380 [mcp], ACQCPR_15975 [mcp]) + ACQCPR_06585 [cheW]/ACQCPR_09840 [cheW] -> ACQCPR_06530 [cheY]/ACQCPR_09460 [cheY]; ACQCPR_06575 [cheB]; ACQCPR_05545 [cheV] (phosphorylation)
  ACQCPR_06575 [cheB] -| ACQCPR_01115 [mcp] group (demethylation)
  ACQCPR_02230 [cheR]/ACQCPR_07785 [cheR] -> ACQCPR_01115 [mcp] group (methylation)
  ACQCPR_02110 [arlS]/ACQCPR_04525 [arlS]/ACQCPR_08670 [arlS] -> ACQCPR_02115 [arlR]/ACQCPR_04520 [arlR]/ACQCPR_08665 [arlR] (phosphorylation)
  ACQCPR_01785 [kinB]/ACQCPR_01790 [kinB] -> ACQCPR_03415 [spo0F] (phosphorylation)
  ACQCPR_03415 [spo0F] -> ACQCPR_11630 [spo0B] (phosphorylation)
  ACQCPR_11630 [spo0B] -> spo0A (phosphorylation)
  ACQCPR_15210 [lytS] -> ACQCPR_15215 [lytT] (phosphorylation)
  L-Glutamine is linked to ACQCPR_19590 [glnK] (relation type not given)
  ACQCPR_19590 [glnK] -> ACQCPR_19585 [glnL] (phosphorylation)
  ACQCPR_19585 [glnL] => ACQCPR_07040 [glsA]
  ACQCPR_16855 [yesM] -> ACQCPR_16525 [yesN] (phosphorylation)
  flgM -| ACQCPR_06605 [fliA]

Genes:
  pnpS (ACQCPR_12225): (GenBank) two-component system histidine kinase PnpS [K07636; EC 2.7.13.3]
  ACQCPR_12230: response regulator transcription factor [K07658]
  ACQCPR_11040: PstS family phosphate ABC transporter substrate-binding protein [K02040]
  ACQCPR_19815: S1C family serine protease [K04771; EC 3.4.21.107]
  ACQCPR_03655: flagellin [K02406]
  ACQCPR_04790: flagellin [K02406]
  ACQCPR_06605: FliA/WhiG family RNA polymerase sigma factor [K02405]
  motA (ACQCPR_15440): (GenBank) flagellar motor stator protein MotA [K02556]
  ACQCPR_02660: tripartite tricarboxylate transporter permease [K07793]
  ACQCPR_17120: tripartite tricarboxylate transporter permease [K07793]
  ACQCPR_17125: tripartite tricarboxylate transporter TctB family protein [K07794]
  ACQCPR_17130: tripartite tricarboxylate transporter substrate binding protein [K07795]
  ACQCPR_07630: ATP-binding protein [K07651; EC 2.7.13.3]
  ACQCPR_07625: response regulator transcription factor [K07775]
  ACQCPR_05820: COX15/CtaA family protein [K02259; EC 1.17.99.9]
  walK (ACQCPR_19835): (GenBank) cell wall metabolism sensor histidine kinase WalK [K07652; EC 2.7.13.3]
  yycF (ACQCPR_19840): (GenBank) response regulator YycF [K07668]
  dnaA (ACQCPR_00005): (GenBank) chromosomal replication initiator protein DnaA [K02313]
  ACQCPR_19100: sensor histidine kinase [K11629; EC 2.7.13.3]
  ACQCPR_19105: response regulator transcription factor [K11630]
  ACQCPR_02465: ABC transporter ATP-binding protein [K11631]
  ACQCPR_18720: ABC transporter ATP-binding protein [K11631]
  ACQCPR_19095: ABC transporter ATP-binding protein [K11631]
  ACQCPR_02470: ABC transporter permease [K11632]
  ACQCPR_18715: FtsX-like permease family protein [K11632]
  ACQCPR_19090: FtsX-like permease family protein [K11632]
  ACQCPR_02455: sensor histidine kinase [K19081; EC 2.7.13.3]
  ACQCPR_02460: response regulator transcription factor [K19082]
  ACQCPR_14700: sensor histidine kinase [K11633; EC 2.7.13.3]
  ACQCPR_14695: ABC transporter ATP-binding protein [K11635]
  ACQCPR_14690: FtsX-like permease family protein [K11636]
  ACQCPR_17485: M15 family metallopeptidase [K07260; EC 3.4.17.14]
  ACQCPR_02110: sensor histidine kinase [K18940; EC 2.7.13.3]
  ACQCPR_04525: sensor histidine kinase [K18940; EC 2.7.13.3]
  ACQCPR_08670: HAMP domain-containing sensor histidine kinase [K18940; EC 2.7.13.3]
  ACQCPR_02115: response regulator transcription factor [K18941]
  ACQCPR_04520: response regulator transcription factor [K18941]
  ACQCPR_08665: response regulator transcription factor [K18941]
  ACQCPR_01785: ATP-binding protein [K07697; EC 2.7.13.3]
  ACQCPR_01790: ATP-binding protein [K07697; EC 2.7.13.3]
  ACQCPR_03415: response regulator [K02490]
  ACQCPR_11630: Spo0B domain-containing protein [K06375; EC 2.7.-.-]
  spo0A (ACQCPR_10755): (GenBank) sporulation transcription factor Spo0A [K07699]
  ACQCPR_00965: NAD(P)-dependent malic enzyme [K00027; EC 1.1.1.38]
  ACQCPR_12760: NAD-dependent malic enzyme [K00027; EC 1.1.1.38]
  ACQCPR_15210: LytS/YhcK type 5TM receptor domain-containing protein [K07704; EC 2.7.13.3]
  ACQCPR_15215: LytR/AlgR family response regulator transcription factor [K07705]
  ACQCPR_08200: nitrate reductase subunit alpha [K00370; EC 1.7.5.1, 1.7.99.-]
  narH (ACQCPR_08205): (GenBank) nitrate reductase subunit beta [K00371; EC 1.7.5.1, 1.7.99.-]
  narI (ACQCPR_08215): (GenBank) respiratory nitrate reductase subunit gamma [K00374; EC 1.7.5.1, 1.7.99.-]
  narJ (ACQCPR_08210): (GenBank) nitrate reductase molybdenum cofactor assembly chaperone [K00373]
  csrA (ACQCPR_04785): (GenBank) carbon storage regulator CsrA [K03563]
  ACQCPR_04710: sensor histidine kinase [K07777; EC 2.7.13.3]
  ACQCPR_04715: response regulator [K07692]
  ACQCPR_00630: sensor histidine kinase [K07778; EC 2.7.13.3]
  ACQCPR_00625: response regulator [K07693]
  ACQCPR_00635: fatty acid desaturase [K10255; EC 1.14.19.23, 1.14.19.45]
  ACQCPR_01295: sensor histidine kinase [K11617; EC 2.7.13.3]
  ACQCPR_01290: response regulator [K11618]
  ACQCPR_01310: ABC transporter permease [K11619]
  liaF (ACQCPR_01300): (GenBank) cell wall-active antibiotics response protein LiaF [K11622]
  ACQCPR_08225: sensor histidine kinase [K07683; EC 2.7.13.3]
  ACQCPR_08230: response regulator [K07696]
  ACQCPR_08220: GAF domain-containing protein [K10851]
  ACQCPR_15905: MMPL family transporter [K11625]
  glnA (ACQCPR_07390): (GenBank) type I glutamate--ammonia ligase [K01915; EC 6.3.1.2]
  ACQCPR_03370: acetyl-CoA C-acetyltransferase [K00626; EC 2.3.1.9]
  ACQCPR_04190: thiolase C-terminal domain-containing protein [K00626; EC 2.3.1.9]
  ACQCPR_07505: acetyl-CoA C-acetyltransferase [K00626; EC 2.3.1.9]
  ACQCPR_02230: CheR family methyltransferase [K00575; EC 2.1.1.80]
  ACQCPR_07785: CheR family methyltransferase [K00575; EC 2.1.1.80]
  ACQCPR_01115: methyl-accepting chemotaxis protein [K03406]
  ACQCPR_01165: methyl-accepting chemotaxis protein [K03406]
  ACQCPR_01230: methyl-accepting chemotaxis protein [K03406]
  ACQCPR_02085: methyl-accepting chemotaxis protein [K03406]
  ACQCPR_02650: methyl-accepting chemotaxis protein [K03406]
  ACQCPR_03485: methyl-accepting chemotaxis protein [K03406]
  ACQCPR_04585: methyl-accepting chemotaxis protein [K03406]
  ACQCPR_04890: methyl-accepting chemotaxis protein [K03406]
  ACQCPR_04895: methyl-accepting chemotaxis protein [K03406]
  ACQCPR_04900: methyl-accepting chemotaxis protein [K03406]
  ACQCPR_04960: methyl-accepting chemotaxis protein [K03406]
  ACQCPR_08610: methyl-accepting chemotaxis protein [K03406]
  ACQCPR_08830: methyl-accepting chemotaxis protein [K03406]
  ACQCPR_09590: methyl-accepting chemotaxis protein [K03406]
  ACQCPR_10090: methyl-accepting chemotaxis protein [K03406]
  ACQCPR_12110: methyl-accepting chemotaxis protein [K03406]
  ACQCPR_15380: methyl-accepting chemotaxis protein [K03406]
  ACQCPR_15975: methyl-accepting chemotaxis protein [K03406]
  ACQCPR_06585: chemotaxis protein CheW [K03408]
  ACQCPR_09840: chemotaxis protein CheW [K03408]
  ACQCPR_06580: chemotaxis protein CheW [K03407; EC 2.7.13.3]
  ACQCPR_06530: response regulator [K03413]
  ACQCPR_09460: response regulator [K03413]
  ACQCPR_06575: protein-glutamate methylesterase/protein-glutamine glutaminase [K03412; EC 3.1.1.61, 3.5.1.44]
  ACQCPR_05545: chemotaxis protein [K03415]
  ACQCPR_04000: TRAP transporter substrate-binding protein [K11688]
  ACQCPR_04160: DctP family TRAP transporter solute-binding subunit [K11688]
  ACQCPR_04005: TRAP transporter small permease [K11689]
  ACQCPR_04165: TRAP transporter small permease [K11689]
  ACQCPR_04010: TRAP transporter large permease [K11690]
  ACQCPR_04170: TRAP transporter large permease [K11690]
  ACQCPR_15720: Crp/Fnr family transcriptional regulator [K10914]
  ACQCPR_19590: ATP-binding protein [K07717; EC 2.7.13.3]
  ACQCPR_19585: response regulator [K07719]
  ACQCPR_07040: glutaminase [K01425; EC 3.5.1.2]
  ACQCPR_16855: sensor histidine kinase [K07718; EC 2.7.13.3]
  ACQCPR_16525: response regulator [K07720]
  ACQCPR_16090: cytochrome ubiquinol oxidase subunit I [K00425; EC 7.1.1.7]
  ACQCPR_16085: cytochrome d ubiquinol oxidase subunit II [K00426; EC 7.1.1.7]
  wecB (ACQCPR_19520): (GenBank) non-hydrolyzing UDP-N-acetylglucosamine 2-epimerase [K01791; EC 5.1.3.14]
  flgM (ACQCPR_04755): (GenBank) flagellar biosynthesis anti-sigma factor FlgM [K02398]

Name of this pathway: Two-component system - Psychrobacillus psychrodurans
KEGG pathway ppsn02020
Class: Environmental Information Processing > Signal transduction
